GnRH signaling pathway - Oryctolagus cuniculus (rabbit)
KEGG pathway ocu04912
Organism: Oryctolagus cuniculus (rabbit) (Eukaryotes > Animals > Mammals > Lagomorpha)
Derived from the reference map by orthology, which does not show that the pathway is active here.
Class: Organismal Systems > Endocrine system

Gonadotropin-releasing hormone (GnRH) secretion from the hypothalamus acts upon its receptor in the anterior pituitary to regulate the production and release of the gonadotropins, LH and FSH. The GnRHR is coupled to Gq/11 proteins to activate phospholipase C which transmits its signal to diacylglycerol (DAG) and inositol 1,4,5-trisphosphate (IP3). DAG activates the intracellular protein kinase C (PKC) pathway and IP3 stimulates release of intracellular calcium. In addition to the classical Gq/11, coupling of Gs is occasionally observed in a cell-specific fashion. Signaling downstream of protein kinase C (PKC) leads to transactivation of the epidermal growth factor (EGF) receptor and activation of mitogen-activated protein kinases (MAPKs), including extracellular-signal-regulated kinase (ERK), Jun N-terminal kinase (JNK) and p38 MAPK. Active MAPKs translocate to the nucleus, resulting in activation of transcription factors and rapid induction of early genes.

Interactions and regulation (reference wiring, genes placed by orthology):
* GNRH1 activates GNRHR.
* GNRHR activates GNAS/100346323 [GNAS] and GNAQ.
* GNAS/100346323 [GNAS] activates ADCY2 group (ADCY2, ADCY3, ADCY4, ADCY5, ADCY6, ADCY7, ADCY8, ADCY9, 103347035 [ADCY1]).
* ADCY2 group is linked to PRKACA/PRKACB via 3',5'-Cyclic AMP.
* PRKACA/PRKACB activates ATF4 by phosphorylation.
* GNAQ activates PLCB1 group (PLCB1, PLCB2, PLCB4, PLCB3).
* PLCB1 group is linked to ITPR1/ITPR2/ITPR3 via D-myo-Inositol 1,4,5-trisphosphate.
* PLCB1 group is linked to PRKCA/PRKCB/PRKCD via Diacylglycerol.
* ITPR1/ITPR2/ITPR3 is linked to CALML4 group (CALML4, CALM1, CALM2, CALM3, 100347856 [CALM], 103345165 [CALM]) via Calcium cation.
* CALML4 group activates CAMK2G group (CAMK2G, CAMK2D, CAMK2A, CAMK2B).
* PRKCA/PRKCB/PRKCD acts indirectly on MAP3K1 group (MAP3K1, MAP3K2, MAP3K3, MAP3K4), MAPK7, PLA2G4A group (PLA2G4A, PLA2G4F, PLA2G4D, PLA2G4E, PLA2G4C, PLA2G4B), PLD1/PLD2, SRC, PTK2B and MMP14.
* PRKCA/PRKCB/PRKCD activates RAF1 by phosphorylation.
* MAP3K1 group activates MAP2K3/MAP2K6 by phosphorylation.
* MAP2K3/MAP2K6 activates MAPK14 group (MAPK14, MAPK13, MAPK12, MAPK11) by phosphorylation.
* MMP14 binds MMP2.
* MMP2 activates HBEGF.
* HBEGF activates EGFR.
* EGFR activates GRB2.
* GRB2 activates SOS2/SOS1.
* SOS2/SOS1 activates HRAS group (HRAS, KRAS, NRAS, 127489236 [KRAS]).
* HRAS group activates RAF1.
* RAF1 activates MAP2K1/127489461 [MAP2K1] by phosphorylation.
* MAP2K1/127489461 [MAP2K1] activates MAPK1/MAPK3 by phosphorylation.
* MAPK1/MAPK3 activates ELK1 and EGR1 by phosphorylation.
* SRC acts indirectly on CDC42/100344482 [CDC42].
* SRC activates EGFR by phosphorylation.
* SRC indirectly activates HRAS group.
* CDC42/100344482 [CDC42] acts indirectly on MAP3K1.
* MAP3K1 activates MAP2K4/MAP2K7 by phosphorylation.
* MAP2K4/MAP2K7 activates MAPK10/MAPK9/MAPK8 by phosphorylation.
* MAPK10/MAPK9/MAPK8 activates JUN by phosphorylation.

Genes:
* PLA2G4A (100008748): phospholipase A2 group IVA [K16342; EC 3.1.1.4]
* EGFR (100008806): epidermal growth factor receptor [K04361; EC 2.7.10.1]
* HBEGF (100008809): heparin binding EGF like growth factor [K08523]
* PRKACA (100008815): protein kinase cAMP-activated catalytic subunit alpha [K04345; EC 2.7.11.11]
* JUN (100008856): Jun proto-oncogene, AP-1 transcription factor subunit [K04448]
* GNAS (100008904): GNAS complex locus [K04632]
* ITPR3 (100008939): inositol 1,4,5-trisphosphate receptor type 3 [K04960]
* FSHB (100008946): follicle stimulating hormone beta subunit [K05250]
* CDC42 (100008965): cell division cycle 42 [K04393]
* PRKCD (100008966): protein kinase C delta type isoform X1 [K06068; EC 2.7.11.13]
* MMP2 (100009000): 72 kDa type IV collagenase precursor [K01398; EC 3.4.24.24]
* ADCY2 (100009201): adenylate cyclase 2 [K08042; EC 4.6.1.1]
* ADCY5 (100009315): adenylate cyclase 5 [K08045; EC 4.6.1.1]
* MAP2K1 (100009316): mitogen-activated protein kinase kinase 1 [K04368; EC 2.7.12.2]
* LHB (100009427): luteinizing hormone beta polypeptide [K08521]
* CGA (100009481): glycoprotein hormones, alpha polypeptide [K08522]
* EGR1 (100009491): early growth response 1 [K09203]
* ITPR1 (100009505): inositol 1,4,5-trisphosphate receptor type 1 [K04958]
* GNRHR (100009509): gonadotropin releasing hormone receptor [K04280]
* CACNA1S (100009585): calcium voltage-gated channel subunit alpha1 S [K04857]
* MMP14 (100009598): matrix metallopeptidase 14 [K07763; EC 3.4.24.80]
* PRKCB (100037719): protein kinase [K19662; EC 2.7.11.13]
* PRKCA (100037720): protein kinase [K02677; EC 2.7.11.13]
* CACNA1C (100101555): calcium voltage-gated channel subunit alpha1 [K04850]
* CAMK2G (100101556): calcium/calmodulin dependent protein kinase II gamma [K04515; EC 2.7.11.17]
* CAMK2D (100101557): calcium/calmodulin dependent protein kinase II delta [K04515; EC 2.7.11.17]
* CACNA1D (100327259): calcium voltage-gated channel subunit alpha1 [K04851]
* ADCY8 (100337882): adenylate cyclase 8 [K08048; EC 4.6.1.1]
* MAPK10 (100337999): mitogen-activated protein kinase 10 [K04440; EC 2.7.11.24]
* MAPK7 (100338535): mitogen-activated protein kinase 7 [K04464; EC 2.7.11.24]
* ATF4 (100339383): activating transcription factor 4 [K04374]
* PLD1 (100339661): phospholipase D1 [K01115; EC 3.1.4.4]
* MAP2K3 (100339953): mitogen-activated protein kinase kinase 3 [K04432; EC 2.7.12.2]
* PLA2G4F (100340517): phospholipase A2 group IVF [K16342; EC 3.1.1.4]
* GNAQ (100340719): guanine nucleotide-binding protein G(q) subunit alpha [K04634]
* PLA2G4D (100340775): phospholipase A2 group IVD [K16342; EC 3.1.1.4]
* ADCY9 (100340877): adenylate cyclase 9 [K08049; EC 4.6.1.1]
* ELK1 (100340952): ELK1, ETS transcription factor [K04375]
* PLA2G4E (100341033): phospholipase A2 group IVE [K16342; EC 3.1.1.4]
* PLA2G4C (100341237): phospholipase A2 group IVC [K16342; EC 3.1.1.4]
* CAMK2A (100341507): calcium/calmodulin dependent protein kinase II alpha [K04515; EC 2.7.11.17]
* PLCB1 (100341512): phospholipase [K05858; EC 3.1.4.11]
* SRC (100341599): SRC proto-oncogene, non-receptor tyrosine kinase [K05704; EC 2.7.10.2]
* MAPK14 (100341695): mitogen-activated protein kinase 14 [K04441; EC 2.7.11.24]
* PRKACB (100342212): protein kinase cAMP-activated catalytic subunit beta [K04345; EC 2.7.11.11]
* PTK2B (100342358): protein tyrosine kinase 2 beta [K05871; EC 2.7.10.2]
* CAMK2B (100342451): calcium/calmodulin dependent protein kinase II beta [K04515; EC 2.7.11.17]
* GRB2 (100342500): growth factor receptor bound protein 2 [K04364]
* MAPK9 (100342664): mitogen-activated protein kinase 9 [K04440; EC 2.7.11.24]
* ADCY3 (100343958): adenylate cyclase 3 [K08043; EC 4.6.1.1]
* MAPK13 (100344161): mitogen-activated protein kinase 13 [K04441; EC 2.7.11.24]
* NRAS (100344241): neuroblastoma RAS viral oncogene homolog [K07828]
* 100344482: cell division control protein 42 homolog [K04393]
* MAP2K4 (100344852): mitogen-activated protein kinase kinase 4 [K04430; EC 2.7.12.2]
* CALML4 (100345526): calmodulin like 4 [K02183]
* 100346323: neuroendocrine secretory protein 55-like [K04632]
* SOS2 (100346391): SOS Ras/Rho guanine nucleotide exchange factor 2 [K03099]
* ADCY4 (100346742): adenylate cyclase 4 [K08044; EC 4.6.1.1]
* MAPK8 (100346929): mitogen-activated protein kinase 8 [K04440; EC 2.7.11.24]
* MAPK1 (100347345): mitogen-activated protein kinase 1 [K04371; EC 2.7.11.24]
* RAF1 (100347407): Raf-1 proto-oncogene, serine/threonine kinase [K04366; EC 2.7.11.1]
* KRAS (100347487): KRAS proto-oncogene, GTPase [K07827]
* 100347856: calmodulin-like protein 3 [K02183]
* MAP3K1 (100348484): mitogen-activated protein kinase kinase kinase 1 [K04416; EC 2.7.11.25]
* MAPK3 (100348561): mitogen-activated protein kinase 3 [K04371; EC 2.7.11.24]
* PLCB2 (100348672): phospholipase [K05858; EC 3.1.4.11]
* CALM1 (100350107): calmodulin 1 [K02183]
* PLCB4 (100350395): phospholipase [K05858; EC 3.1.4.11]
* MAPK12 (100350614): mitogen-activated protein kinase 12 [K04441; EC 2.7.11.24]
* CALM2 (100352392): calmodulin 2 [K02183]
* GNRH1 (100352824): gonadotropin releasing hormone 1 [K05252]
* CALM3 (100354905): calmodulin 3 [K02183]
* ADCY6 (100354934): adenylate cyclase 6 [K08046; EC 4.6.1.1]
* MAP2K6 (100355230): mitogen-activated protein kinase kinase 6 [K04433; EC 2.7.12.2]
* MAP3K3 (100355324): mitogen-activated protein kinase kinase kinase 3 [K04421; EC 2.7.11.25]
* MAP3K2 (100355693): mitogen-activated protein kinase kinase kinase 2 [K04420; EC 2.7.11.25]
* SOS1 (100356615): SOS Ras/Rac guanine nucleotide exchange factor 1 [K03099]
* ITPR2 (100356806): inositol 1,4,5-trisphosphate receptor type 2 [K04959]
* CACNA1F (100357261): calcium voltage-gated channel subunit alpha1 F [K04853]
* ADCY7 (100357357): adenylate cyclase 7 [K08047; EC 4.6.1.1]
* MAP3K4 (100358104): mitogen-activated protein kinase kinase kinase 4 [K04428; EC 2.7.11.25]
* PLA2G4B (100533118): phospholipase A2 group IVB [K16342; EC 3.1.1.4]
* 103345165: calmodulin-like protein 3 [K02183]
* MAP2K7 (103345313): mitogen-activated protein kinase kinase 7 [K04431; EC 2.7.12.2]
* MAPK11 (103346035): mitogen-activated protein kinase 11 [K04441; EC 2.7.11.24]
* 103347035: adenylate cyclase type 1 [K08041; EC 4.6.1.1]
* PLCB3 (103347536): 1-phosphatidylinositol 4,5-bisphosphate phosphodiesterase beta-3 [K05858; EC 3.1.4.11]
* PLD2 (103351479): phospholipase D2 [K01115; EC 3.1.4.4]
* HRAS (127486605): GTPase HRas isoform X1 [K02833]
* 127489236: GTPase KRas-like [K07827]
* 127489461: LOW QUALITY PROTEIN: dual specificity mitogen-activated protein kinase kinase 1-like [K04368; EC 2.7.12.2]

Compounds on the reference map, across all species:
Calcium cation; Diacylglycerol; Arachidonate; Phosphatidate; 3',5'-Cyclic AMP; D-myo-Inositol 1,4,5-trisphosphate

Related pathways:
* MAPK signaling pathway; Calcium signaling pathway; cAMP signaling pathway; Cytokine-cytokine receptor interaction; Neuroactive ligand-receptor interaction

References:
* Ruf F and Sealfon SC. Genomics view of gonadotrope signaling circuits. Trends Endocrinol Metab 15:331-8 (2004) doi:10.1016/j.tem.2004.07.008
* Harrison GS et al. Gonadotropin-releasing hormone and its receptor in normal and malignant cells. Endocr Relat Cancer 11:725-48 (2004) doi:10.1677/erc.1.00777
* Pawson AJ and McNeilly AS. The pituitary effects of GnRH. Anim Reprod Sci 88:75-94 (2005) doi:10.1016/j.anireprosci.2005.05.010
* DeGroot LJ and Jameson JL (ed). Endocrinology (Fifth edition) Elsevier Saunders (2006)
* Naor Z et al. Activation of MAPK cascades by G-protein-coupled receptors: the case of gonadotropin-releasing hormone receptor. Trends Endocrinol Metab 11:91-9 (2000) doi:10.1016/S1043-2760(99)00232-5
* Ruf F et al. Structure of the GnRH receptor-stimulated signaling network: insights from genomics. Front Neuroendocrinol 24:181-99 (2003) doi:10.1016/S0091-3022(03)00027-X
* Farshori PQ et al. Activation and nuclear translocation of PKCdelta, Pyk2 and ERK1/2 by gonadotropin releasing hormone in HEK293 cells. J Steroid Biochem Mol Biol 85:337-47 (2003) doi:10.1016/S0960-0760(03)00226-7
* Shah BH and Catt KJ. Matrix metalloproteinases in reproductive endocrinology. Trends Endocrinol Metab 15:47-9 (2004) doi:10.1016/j.tem.2004.01.004
* Roelle S et al. Matrix metalloproteinases 2 and 9 mediate epidermal growth factor receptor transactivation by gonadotropin-releasing hormone. J Biol Chem 278:47307-18 (2003) doi:10.1074/jbc.M304377200
* Naor Z. Signaling by G-protein-coupled receptor (GPCR): studies on the GnRH receptor. Front Neuroendocrinol 30:10-29 (2009) doi:10.1016/j.yfrne.2008.07.001
